MapMan bin: Lipid metabolism > galactolipid and sulfolipid biosynthesis > UDP-sulfoquinovose:DAG sulfoquinovosyltransferase
Species: Zoysia japonica ssp. nagirizaki
Database: MapMan bin assignment (PLAZA 5.0)
Identifier: 5.3.7
Parent bin: Lipid metabolism > galactolipid and sulfolipid biosynthesis

Genes assigned to this bin (4):
Zjn_sc00002.1.g07040.1.sm.mkhc Zjn_sc00003.1.g05630.1.am.mkhc Zjn_sc00005.1.g06100.1.sm.mkhc Zjn_sc00162.1.g00050.1.sm.mkhc
